Caprolactam degradation in Toxoplasma gondii ME49
Subsystem of Path2Models BMID000000140399, a genome-scale metabolic model of Toxoplasma gondii ME49. It holds 2 reactions and 2 genes.
The model assigns no subsystems; reactions are grouped by the KEGG pathway of their KEGG reaction, so a group may be only a fragment of its pathway. Arrows are two-way because the pipeline did not curate directions.

- H(+) + NADH(2-) + 3-oxoadipyl-CoA(5-) <-> 3-hydroxyadipyl-CoA + NAD(+) in the intracellular. (S)-3-hydroxyacyl-CoA:NAD+ oxidoreductase (EC 1.1.1.157, 1.1.1.35), encoded by TGME49_232090.
- H2O + 2,3-didehydroadipoyl-CoA <-> 3-hydroxyadipyl-CoA in the intracellular. (3S)-3-hydroxyacyl-CoA hydro-lyase (EC 4.2.1.17), encoded by TGME49_317705.

Genes: TGME49_232090, TGME49_317705